Pathway: Ubiquinone and other terpenoid-quinone biosynthesis - Virgibacillus dokdonensis
KEGG pathway vpn00130
Organism: Virgibacillus dokdonensis (Prokaryotes > Bacteria > Bacilli > Virgibacillus)
Projected from a reference pathway through KEGG orthologs, so not all of it need apply to this organism.
Class: Metabolism > Metabolism of cofactors and vitamins

Ubiquinone (UQ), also called coenzyme Q, and plastoquinone (PQ) are electron carriers in oxidative phosphorylation and photosynthesis, respectively. The quinoid nucleus of ubiquinone is derived from the shikimate pathway; 4-hydroxybenzoate is directly formed from chorismate in bacteria, while it can be formed from either chorismate or tyrosine in yeast. The following biosynthesis of terpenoid moiety involves reactions of prenylation, decarboxylation, and three hydroxylations alternating with three methylations. The order of these reactions are somewhat different between bacteria and yeast. Phylloquinone (vitamin K1), menaquinone (vitamin K2), and tocopherol (vitamin E) are fat-soluble vitamins. Phylloquinone is a compound present in all photosynthetic plants serving as a cofactor for photosystem I-mediated electron transport. Menaquinone is an obligatory component of the electron-transfer pathway in bacteria.

## Menaquinone biosynthesis, chorismate (+ polyprenyl-PP) => menaquinol (module M00116, complete in this genome)
(1) Chorismate <=> Isochorismate (R01717, EC 5.4.4.2). Catalysed by menaquinone-specific isochorismate synthase: pchA (A21D_02868).
(2) Isochorismate => 2-Succinyl-5-enolpyruvyl-6-hydroxy-3-cyclohexene-1-carboxylate. Isochorismate + 2-Oxoglutarate <=> 2-Succinyl-5-enolpyruvyl-6-hydroxy-3-cyclohexene-1-carboxylate + CO2 (R08165, EC 2.2.1.9). Catalysed by 2-succinyl-5-enolpyruvyl-6-hydroxy-3-cyclohexene-1-carboxylate synthase: menD (A21D_02869).
(3) 2-Succinyl-5-enolpyruvyl-6-hydroxy-3-cyclohexene-1-carboxylate => (1R,6R)-6-Hydroxy-2-succinylcyclohexa-2,4-diene-1-carboxylate. 2-Succinyl-5-enolpyruvyl-6-hydroxy-3-cyclohexene-1-carboxylate <=> (1R,6R)-6-Hydroxy-2-succinylcyclohexa-2,4-diene-1-carboxylate + Pyruvate (R08166, EC 4.2.99.20). Catalysed by 2-succinyl-6-hydroxy-2,4-cyclohexadiene-1-carboxylate synthase: menH (A21D_02870).
(4) (1R,6R)-6-Hydroxy-2-succinylcyclohexa-2,4-diene-1-carboxylate => 2-Succinylbenzoate. 2-Succinylbenzoate + H2O <=> (1R,6R)-6-Hydroxy-2-succinylcyclohexa-2,4-diene-1-carboxylate (R04031, EC 4.2.1.113). Catalysed by o-succinylbenzoate synthase: menC (A21D_02522).
(5) 2-Succinylbenzoate => 2-Succinylbenzoyl-CoA. ATP + 2-Succinylbenzoate + CoA <=> AMP + Diphosphate + 2-Succinylbenzoyl-CoA (R04030, EC 6.2.1.26). Catalysed by o-succinylbenzoate---CoA ligase: menE (A21D_02872).
(6) 2-Succinylbenzoyl-CoA <=> 1,4-Dihydroxy-2-naphthoyl-CoA. 2-Succinylbenzoyl-CoA <=> 1,4-Dihydroxy-2-naphthoyl-CoA + H2O (R07263, EC 4.1.3.36). Catalysed by naphthoate synthase: menB (A21D_02871).
(7) 1,4-Dihydroxy-2-naphthoyl-CoA => 1,4-Dihydroxy-2-naphthoate. 1,4-Dihydroxy-2-naphthoyl-CoA + H2O <=> 1,4-Dihydroxy-2-naphthoate + CoA (R07262, EC 3.1.2.28). Catalysed by 1,4-dihydroxy-2-naphthoyl-CoA hydrolase: A21D_02866.
(8) 1,4-Dihydroxy-2-naphthoate + all-trans-Polyprenyl diphosphate => Demethylmenaquinol. all-trans-Polyprenyl diphosphate + 1,4-Dihydroxy-2-naphthoate <=> Demethylmenaquinol + Diphosphate + CO2 (R10757, EC 2.5.1.74). Catalysed by 1,4-dihydroxy-2-naphthoate polyprenyltransferase: menA (A21D_02867).
(9) Demethylmenaquinol => Menaquinol. Demethylmenaquinol + S-Adenosyl-L-methionine <=> Menaquinol + S-Adenosyl-L-homocysteine (R09736, EC 2.1.1.163). Catalysed by demethylmenaquinone methyltransferase / 2-methoxy-6-polyprenyl-1,4-benzoquinol methylase: ubiE_3 (A21D_03371).

## Further reactions
  2-Methoxy-6-all-trans-polyprenyl-1,4-benzoquinol => 5-Methoxy-2-methyl-3-(all-trans-polyprenyl)benzene-1,4-diol. S-Adenosyl-L-methionine + 2-Methoxy-6-all-trans-polyprenyl-1,4-benzoquinol <=> S-Adenosyl-L-homocysteine + 5-Methoxy-2-methyl-3-(all-trans-polyprenyl)benzene-1,4-diol (R09737, EC 2.1.1.201). Catalysed by demethylmenaquinone methyltransferase / 2-methoxy-6-polyprenyl-1,4-benzoquinol methylase: ubiE_3.
  Phylloquinone => Phylloquinol. Phylloquinone + NADH + H+ <=> Phylloquinol + NAD+ (R03816, EC 1.6.5.2). Catalysed by NAD(P)H dehydrogenase (quinone): A21D_01776.
  Menaquinone => Menaquinol. Menaquinone + H+ + NADH <=> Menaquinol + NAD+ (R02964, EC 1.6.5.2). Catalysed by NAD(P)H dehydrogenase (quinone): A21D_01776.
  2-Polyprenyl-6-methoxy-1,4-benzoquinone + S-Adenosyl-L-methionine <=> 2-Polyprenyl-3-methyl-6-methoxy-1,4-benzoquinone + S-Adenosyl-L-homocysteine (R08774). Catalysed by demethylmenaquinone methyltransferase / 2-methoxy-6-polyprenyl-1,4-benzoquinol methylase: ubiE_3.

## Compounds on the reference map, across all species
L-Tyrosine; 4-Hydroxybenzoate; p-Coumaroyl-CoA; Chorismate; Geranyl diphosphate; Geranylgeranyl diphosphate; Ubiquinol; trans-Cinnamate; Homogentisate; 4-Coumarate; Menaquinone; Isochorismate; 3-(4-Hydroxyphenyl)pyruvate; Phylloquinone; alpha-Tocopherol; gamma-Tocopherol; 2-Succinylbenzoate; 4-Hydroxybenzoyl-CoA; 2-Succinylbenzoyl-CoA; Phylloquinol; 1,4-Dihydroxy-2-naphthoate; (R)-3-(4-Hydroxyphenyl)lactate; 4-(beta-D-Glucosyloxy)benzoate; all-trans-Nonaprenyl diphosphate; Phytyl diphosphate; 2-Polyprenylphenol; (1R,6R)-6-Hydroxy-2-succinylcyclohexa-2,4-diene-1-carboxylate; Menaquinol; all-trans-Polyprenyl diphosphate; 4-Hydroxy-3-polyprenylbenzoate; Vitamin K1 epoxide; Spirodilactone; Geranylhydroquinone; 2-Phytyl-1,4-naphthoquinone; delta-Tocopherol; beta-Tocopherol; alpha-Tocotrienol; beta-Tocotrienol; gamma-Tocotrienol; delta-Tocotrienol; 1,4-Dihydroxy-2-naphthoyl-CoA; 2-Methyl-6-phytylquinol; 2,3-Dimethyl-5-phytylquinol; 2-Succinyl-5-enolpyruvyl-6-hydroxy-3-cyclohexene-1-carboxylate; Plastoquinol-9; Futalosine; Dehypoxanthine futalosine; Cyclic dehypoxanthine futalosine; 1,4-Dihydroxy-6-naphthoate; Shikonin; 2-Polyprenyl-6-hydroxyphenol; 2-Polyprenyl-6-methoxyphenol; 3,4-Dihydroxy-5-polyprenylbenzoate; 3-Methoxy-4-hydroxy-5-polyprenylbenzoate; 2-Methyl-6-solanyl-1,4-benzoquinol; Geranyl-hydroxybenzoate; 3''-Hydroxy-geranylhydroquinone; Deoxyshikonin; Dihydroechinofuran; Dihydroshikonofuran; Demethylmenaquinol; 2-Methoxy-6-all-trans-polyprenyl-1,4-benzoquinol; 5-Methoxy-2-methyl-3-(all-trans-polyprenyl)benzene-1,4-diol; 2,3-Epoxymenaquinone; 6-Geranylgeranyl-2-methylbenzene-1,4-diol; 6-Geranylgeranyl-2,3-dimethylbenzene-1,4-diol; 3-[(1-Carboxyvinyl)oxy]benzoate; 6-Amino-6-deoxyfutalosine; Demethylphylloquinol; 3-Demethylubiquinol; 2-Carboxy-1,4-naphthoquinone

## Modules complete in this genome
  Menaquinone biosynthesis, chorismate (+ polyprenyl-PP) => menaquinol (M00116)

## Related pathways
  Oxidative phosphorylation; Phenylalanine, tyrosine and tryptophan biosynthesis; Terpenoid backbone biosynthesis
